EMBL GEMs Stenotrophomonas panacihumi JCM 16536: Xylan Metabolism
Organism: Stenotrophomonas panacihumi JCM 16536
4 reactions and 4 genes.
The model file names no subsystems; reactions are grouped by the subsystem or pathway that their identifiers have in BiGG, VMH, KEGG or MetaCyc, so a group may be only a fragment of its pathway.

- H2O + Xylan (4 backbone units, 1 glcur side chain) ⇌ D-Glucuronate + Xylotetraose in the cytosol. Alpha-glucuronidase, de-branching xylan, encoded by WP_081417969.1.
- 3 H2O + Xylotetraose ⇌ 4 D-Xylose in the cytosol. Exo-xylosidase, encoded by WP_081417970.1 or WP_081418033.1.
- H2O + Xylan (12 backbone units, 3 glcur side chain) → Xylan (4 backbone units, 1 glcur side chain) + Xylan (8 backbone units, 2 glcur side chain) in the extracellular space. Xylanase (endo-acting) (extracellular), encoded by WP_057646483.1.
- H2O + Xylan (8 backbone units, 2 glcur side chain) → 2 Xylan (4 backbone units, 1 glcur side chain) in the extracellular space. Xylanase (endo-acting) (extracellular), encoded by WP_057646483.1.